L-histidine biosynthesis in Buchnera aphidicola BCc

Class: Amino-acid biosynthesis. Proteins placed by automatic annotation (unreviewed entries).

Sub-pathway: L-histidine from 5-phospho-alpha-D-ribose 1-diphosphate
Step 1 of 9: ATP phosphoribosyltransferase (EC 2.4.2.17). Genes: hisG (BCc_063, Q058A8)
  1-(5-phospho-beta-D-ribosyl)-ATP + diphosphate = 5-phospho-alpha-D-ribose 1-diphosphate + ATP [RHEA:18473]
Step 3 of 9: phosphoribosyl-AMP cyclohydrolase (EC 3.5.4.19); phosphoribosyl-ATP diphosphatase (EC 3.6.1.31). Genes: hisI (BCc_070, Q058A1)
  1-(5-phospho-beta-D-ribosyl)-5'-AMP + H2O = 1-(5-phospho-beta-D-ribosyl)-5-[(5-phospho-beta-D-ribosylamino)methylideneamino]imidazole-4-carboxamide [RHEA:20049]
  1-(5-phospho-beta-D-ribosyl)-ATP + H2O = 1-(5-phospho-beta-D-ribosyl)-5'-AMP + diphosphate + H(+) [RHEA:22828]
Step 5 of 9: imidazole glycerol-phosphate synthase (EC 4.3.2.10). Genes: hisF (BCc_069, Q058A2)
  5-[(5-phospho-1-deoxy-D-ribulos-1-ylimino)methylamino]-1-(5-phospho-beta-D-ribosyl)imidazole-4-carboxamide + L-glutamine = D-erythro-1-(imidazol-4-yl)glycerol 3-phosphate + 5-amino-1-(5-phospho-beta-D-ribosyl)imidazole-4-carboxamide + L-glutamate + H(+) [RHEA:24793]
Step 5 of 9: imidazole glycerol-phosphate synthase (EC 4.3.2.10); glutaminase (EC 3.5.1.2). Genes: hisH (BCc_067, Q058A4)
  5-[(5-phospho-1-deoxy-D-ribulos-1-ylimino)methylamino]-1-(5-phospho-beta-D-ribosyl)imidazole-4-carboxamide + L-glutamine = D-erythro-1-(imidazol-4-yl)glycerol 3-phosphate + 5-amino-1-(5-phospho-beta-D-ribosyl)imidazole-4-carboxamide + L-glutamate + H(+) [RHEA:24793]
  L-glutamine + H2O = L-glutamate + NH4(+) [RHEA:15889]
Step 6 of 9: imidazoleglycerol-phosphate dehydratase (EC 4.2.1.19); histidinol-phosphatase (EC 3.1.3.15). Genes: hisB (BCc_066, Q058A5)
  D-erythro-1-(imidazol-4-yl)glycerol 3-phosphate = 3-(imidazol-4-yl)-2-oxopropyl phosphate + H2O [RHEA:11040]
  L-histidinol phosphate + H2O = L-histidinol + phosphate [RHEA:14465]
Step 9 of 9: histidinol dehydrogenase (EC 1.1.1.23). Genes: hisD (BCc_064, Q058A7)
  L-histidinol + 2 NAD(+) + H2O = L-histidine + 2 NADH + 3 H(+) [RHEA:20641]
